Organism: Chromobacterium violaceum. Proteins placed by automatic annotation (unreviewed entries).

Member: phosphatidylglycerol--prolipoprotein diacylglyceryl transferase (EC 2.5.1.145). Genes: lgt (CBW21_05655, A0A202BD93)
  L-cysteinyl-[prolipoprotein] + a 1,2-diacyl-sn-glycero-3-phospho-(1'-sn-glycerol) = an S-1,2-diacyl-sn-glyceryl-L-cysteinyl-[prolipoprotein] + sn-glycerol 1-phosphate + H(+) [RHEA:56712]

Pathway: lipoprotein biosynthesis (diacylglyceryl transfer) (protein modification) in Chromobacterium violaceum.
